MapMan bin: Chromatin organisation > DNA methylation > RNA-independent DNA methylation > ASI1-AIPP1-EDM2 chromatin silencing regulator complex > component ASI1/IBM2
Species: Acer truncatum
Database: MapMan bin assignment (PLAZA 5.0)
Identifier: 12.5.2.5.1
Parent bin: Chromatin organisation > DNA methylation > RNA-independent DNA methylation > ASI1-AIPP1-EDM2 chromatin silencing regulator complex

Genes assigned to this bin (1):
- Atru.chr7.2296
